Organism: Thermogemmatispora tikiterensis. Proteins placed by automatic annotation (unreviewed entries).

Member: preQ1 synthase (EC 1.7.1.13). Genes: queF (A4R35_08545, A0A328VFH4)
  7-aminomethyl-7-carbaguanine + 2 NADP(+) = 7-cyano-7-carbaguanine + 2 NADPH + 3 H(+) [RHEA:13409]
Member: tRNA-guanosine(34) preQ1 transglycosylase (EC 2.4.2.29). Genes: tgt (A4R35_13120, A0A328VJY5)
  7-aminomethyl-7-carbaguanine + guanosine(34) in tRNA = 7-aminomethyl-7-carbaguanosine(34) in tRNA + guanine [RHEA:24104]
Member: S-adenosylmethionine:tRNA ribosyltransferase-isomerase (EC 2.4.99.17). Genes: queA (A4R35_13370, A0A328VL42)
  7-aminomethyl-7-carbaguanosine(34) in tRNA + S-adenosyl-L-methionine = epoxyqueuosine(34) in tRNA + adenine + L-methionine + 2 H(+) [RHEA:32155]

Pathway: tRNA-queuosine biosynthesis (trna modification) in Thermogemmatispora tikiterensis.
